CMP-3-deoxy-D-manno-octulosonate biosynthesis in Flavobacterium profundi

Class: Nucleotide-sugar biosynthesis. Proteins placed by automatic annotation (unreviewed entries).

Sub-pathway: CMP-3-deoxy-D-manno-octulosonate from 3-deoxy-D-manno-octulosonate and CTP
Step 1 of 1: 3-deoxy-manno-octulosonate cytidylyltransferase (EC 2.7.7.38). Genes: kdsB (GOQ30_04135, A0A6I4IF59)
  3-deoxy-alpha-D-manno-oct-2-ulosonate + CTP = CMP-3-deoxy-beta-D-manno-octulosonate + diphosphate [RHEA:23448]
